# Nitrogen metabolism - Methylophaga marina
KEGG pathway mmaf00910
Organism: Methylophaga marina (Prokaryotes > Bacteria > other Gammaproteobacteria > Methylophaga)
The steps and any description are KEGG's general ones. This genome's genes are matched to them by orthology.
Class: Metabolism > Energy metabolism

## Assimilatory nitrate reduction, nitrate => ammonia (module M00531, partly present)
(1) Nitrate => Nitrite. Reaction R00791 or R00794 or R00796 or R00798. No gene is listed for this step.
(2) Nitrite => Ammonia. Ammonia + 3 NAD+ + 2 H2O <=> Nitrite + 3 NADH + 3 H+ (R00787, EC 1.7.1.4). Catalysed by nitrite reductase [NAD(P)H] small subunit: nirD (GCM100_25870); nitrite reductase [NAD(P)H] large subunit: nirB-1 (GCM100_25860). Alternatively: Ammonia + 3 NADP+ + 2 H2O <=> Nitrite + 3 NADPH + 3 H+ (R00789, EC 1.7.1.4). Catalysed by nitrite reductase [NAD(P)H] small subunit: nirD; nitrite reductase [NAD(P)H] large subunit: nirB-1.

## Further reactions
Nitric oxide => Nitrous oxide. 2 Nitric oxide + 2 Ferrocytochrome c + 2 H+ <=> Nitrous oxide + 2 Ferricytochrome c + H2O (R00294, EC 1.7.2.5). Catalysed by nitric oxide reductase subunit B: GCM100_16370.
Ammonia => L-Glutamine. ATP + L-Glutamate + Ammonia <=> ADP + Orthophosphate + L-Glutamine (R00253, EC 6.3.1.2). Catalysed by glutamine synthetase: GCM100_06740, GCM100_18940, GCM100_22020, glnN (GCM100_28190).
L-Glutamate <=> Ammonia. L-Glutamate + NADP+ + H2O <=> 2-Oxoglutarate + Ammonia + NADPH + H+ (R00248, EC 1.4.1.13, 1.4.1.4). Catalysed by glutamate dehydrogenase (NADP+): gdhA (GCM100_15900); glutamate synthase (NADPH) large chain: gltB (GCM100_15440); glutamate synthase (NADPH) small chain: gltD (GCM100_15450).
L-Glutamine => L-Glutamate. 2 L-Glutamate + NADP+ <=> L-Glutamine + 2-Oxoglutarate + NADPH + H+ (R00114, EC 1.4.1.13). Catalysed by glutamate synthase (NADPH) large chain: gltB; glutamate synthase (NADPH) small chain: gltD.
CO2 => HCO3-. HCO3- + H+ <=> CO2 + H2O (R10092, EC 4.2.1.1). Catalysed by carbonic anhydrase: cynT (GCM100_26170).
HCO3- + Cyanate => Carbamate. Cyanate + H+ + HCO3- <=> CO2 + Carbamate (R03546, EC 4.2.1.104). Catalysed by cyanate lyase: cynS (GCM100_11290).
2-Nitropropane => Nitrite. Ethylnitronate + Oxygen + Reduced FMN <=> Acetaldehyde + Nitrite + FMN + H2O (R00025, EC 1.13.12.16). Catalysed by nitronate monooxygenase: GCM100_05070.
Formamide => Ammonia + Formate. Formamide + H2O <=> Formate + Ammonia (R00524, EC 3.5.1.49). Catalysed by formamidase: GCM100_01980.

## Other genes on the map
crnA (GCM100_25950): MFS transporter [K02575]
